Heparin biosynthesis in Zosterops hypoxanthus

Class: Glycan metabolism. Proteins placed by automatic annotation (unreviewed entries).

Member: [heparan sulfate]-glucosamine N-sulfotransferase (EC 2.8.2.8). Genes: Ndst1 (ZOSHYP_R00242, A0A7L2L0J2)
  alpha-D-glucosaminyl-[heparan sulfate](n) + 3'-phosphoadenylyl sulfate = N-sulfo-alpha-D-glucosaminyl-[heparan sulfate](n) + adenosine 3',5'-bisphosphate + 2 H(+) [RHEA:21980]
Other members. Genes: Ndst2 (ZOSHYP_R00565, A0A7L2KH26), Ndst3 (ZOSHYP_R09572, A0A7L2KL80), Ndst4 (ZOSHYP_R09556, A0A7L2L191)
